One subsystem of EMBL GEMs Spiroplasma turonicum Tab4c, a genome-scale metabolic model of Spiroplasma turonicum Tab4c: 3 reactions and 2 genes.
The model file names no subsystems; reactions are grouped by the subsystem or pathway that their identifiers have in BiGG, VMH, KEGG or MetaCyc, so a group may be only a fragment of its pathway.

1. D-serine dehydrogenase
   NADP+ + D-Serine ⇌ 2-Aminomalonate semialdehyde + H+ + NADPH  (cytosol)
   Genes: WP_075048646.1

2. L-serine dehydrogenase, EC 1.1.1.276
   NADP+ + L-Serine ⇌ 2-Aminomalonate semialdehyde + H+ + NADPH  (cytosol)
   Genes: WP_075048646.1

3. L-serine deaminase, EC 4.3.1.19
   L-Serine → Ammonium + Pyruvate  (cytosol)
   Genes: WP_075048925.1

Subsystem: Glycine and Serine Metabolism